Organism: Cucumis sativus L.
Source: MapMan bin assignment (PLAZA 5.0)

Genes assigned to this bin (2):
- CsaV3_2G024870
- CsaV3_7G000690

MapMan bin: Cell cycle organisation > mitosis and meiosis > chromatin condensation > condensin II complex > component CAP-H2
Identifier: 13.3.1.3.3
Parent bin: Cell cycle organisation > mitosis and meiosis > chromatin condensation > condensin II complex
